# Porphyrin metabolism - Pungitius pungitius (ninespine stickleback)
KEGG pathway ppug00860
Organism: Pungitius pungitius (ninespine stickleback) (Eukaryotes > Animals > Fishes > other Teleostei)
The steps and any description are KEGG's general ones. This genome's genes are matched to them by orthology.
Class: Metabolism > Metabolism of cofactors and vitamins

Heme biosynthesis, animals and fungi, glycine => heme (module M00868, complete in this genome):
(1) Glycine => 5-Aminolevulinate. Succinyl-CoA + Glycine <=> 5-Aminolevulinate + CoA + CO2 (R00830, EC 2.3.1.37). Catalysed by 5-aminolevulinate synthase: 119221984, alas2 (119223672), alas1 (119230003).
(2) 5-Aminolevulinate => Porphobilinogen. 2 5-Aminolevulinate <=> Porphobilinogen + 2 H2O (R00036, EC 4.2.1.24). Catalysed by porphobilinogen synthase: alad (119226918).
(3) Porphobilinogen => Hydroxymethylbilane. 4 Porphobilinogen + H2O <=> Hydroxymethylbilane + 4 Ammonia (R00084, EC 2.5.1.61). Catalysed by hydroxymethylbilane synthase: 119198668.
(4) Hydroxymethylbilane => Uroporphyrinogen III. Hydroxymethylbilane <=> Uroporphyrinogen III + H2O (R03165, EC 4.2.1.75). Catalysed by uroporphyrinogen-III synthase: uros (119212509).
(5) Uroporphyrinogen III => Coproporphyrinogen III. Uroporphyrinogen III <=> Coproporphyrinogen III + 4 CO2 (R03197, EC 4.1.1.37). Catalysed by uroporphyrinogen decarboxylase: urod (119209840).
(6) Coproporphyrinogen III => Protoporphyrinogen IX. Reaction R03220. No gene is listed for this step.
(7) Protoporphyrinogen IX => Protoporphyrin. Protoporphyrinogen IX + 3 Oxygen <=> Protoporphyrin + 3 Hydrogen peroxide (R03222, EC 1.3.3.4). Catalysed by protoporphyrinogen/coproporphyrinogen III oxidase: ppox (119197684).
(8) Protoporphyrin => Heme. Protoporphyrin + Fe2+ <=> Heme + 2 H+ (R00310, EC 4.98.1.1). Catalysed by protoporphyrin/coproporphyrin ferrochelatase: fech (119226825).

Heme biosynthesis, bacteria, glutamyl-tRNA => coproporphyrin III => heme (module M00926, partly present):
(1) L-Glutamyl-tRNA(Glu) => (S)-4-Amino-5-oxopentanoate. Reaction R04109. No gene is listed for this step.
(2) (S)-4-Amino-5-oxopentanoate => 5-Aminolevulinate. Reaction R02272. No gene is listed for this step.
(3) 5-Aminolevulinate => Porphobilinogen. Reaction R00036 (alad), as in step 2 of module M00868.
(4) Porphobilinogen => Hydroxymethylbilane. Reaction R00084 (119198668), as in step 3 of module M00868.
(5) Hydroxymethylbilane => Uroporphyrinogen III. Reaction R03165 (uros), as in step 4 of module M00868.
(6) Uroporphyrinogen III => Coproporphyrinogen III. Reaction R03197 (urod), as in step 5 of module M00868.
(7) Coproporphyrinogen III => Coproporphyrin III. Coproporphyrinogen III + 3 Oxygen <=> Coproporphyrin III + 3 Hydrogen peroxide (R04178, EC 1.3.3.15). Catalysed by protoporphyrinogen/coproporphyrinogen III oxidase: ppox.
(8) Coproporphyrin III => Fe-coproporphyrin III. Fe-coproporphyrin III + 2 H+ <=> Coproporphyrin III + Fe2+ (R11329, EC 4.99.1.9). Catalysed by protoporphyrin/coproporphyrin ferrochelatase: fech.
(9) Fe-coproporphyrin III => Heme. Reaction R11522. No gene is listed for this step.

Further reactions:
L-Glutamate => L-Glutamyl-tRNA(Glu). tRNA(Glu) + L-Glutamate + ATP <=> L-Glutamyl-tRNA(Glu) + Diphosphate + AMP (R05578, EC 6.1.1.17). Catalysed by glutamyl-tRNA synthetase: ears2 (119217956); bifunctional glutamyl/prolyl-tRNA synthetase: eprs1 (119227635).
Cob(II)yrinate a,c diamide => Adenosyl cobyrinate a,c diamide. 2 ATP + 2 Cob(II)yrinate a,c diamide + [Reduced NADPH---hemoprotein reductase] <=> 2 Triphosphate + 2 Adenosyl cobyrinate a,c diamide + [Oxidized NADPH---hemoprotein reductase] (R12184, EC 2.5.1.17). Catalysed by cob(I)alamin adenosyltransferase: mmab (119225258).
Cob(I)yrinate a,c diamide => Adenosyl cobyrinate a,c diamide. Cob(I)yrinate a,c diamide + ATP <=> Adenosyl cobyrinate a,c diamide + Triphosphate (R05220, EC 2.5.1.17). Catalysed by cob(I)alamin adenosyltransferase: mmab.
Uroporphyrinogen I => Coproporphyrinogen I. Uroporphyrinogen I <=> Coproporphyrinogen I + 4 CO2 (R04972, EC 4.1.1.37). Catalysed by uroporphyrinogen decarboxylase: urod.
Heme <=> Biliverdin + Fe2+. Heme + 3 [Reduced NADPH---hemoprotein reductase] + 3 Oxygen <=> Biliverdin + CO + Fe2+ + 3 [Oxidized NADPH---hemoprotein reductase] + 3 H2O (R00311, EC 1.14.14.18). Catalysed by heme oxygenase 1: hmox1a (119218233); heme oxygenase 2: hmox2b (119219954).
Fe2+ => Fe3+. Oxygen + 4 Fe2+ + 4 H+ <=> 4 Fe3+ + 2 H2O (R00078, EC 1.16.3.1). Catalysed by ferritin heavy chain: 119212695, fthl27 (119220998), 119220999, 119227351; ceruloplasmin: cp (119216515); hephaestin: hephl1b (119215356); frataxin: fxn (119225531).
Biliverdin => Bilirubin. Bilirubin + NAD+ <=> Biliverdin + NADH + H+ (R02391, EC 1.3.1.24). Catalysed by biliverdin reductase: blvra (119209594); biliverdin reductase / flavin reductase: blvrb (119222042).
Bilirubin => Bilirubin beta-diglucuronide. 2 UDP-glucuronate + Bilirubin <=> 2 UDP + Bilirubin beta-diglucuronide (R02389, EC 2.4.1.17). Catalysed by glucuronosyltransferase: 119195166, 119195203, ugt5g1 (119199185), 119224853, 119225140.
Bilirubin beta-diglucuronide => D-Urobilinogen. Bilirubin beta-diglucuronide + 2 H2O + 3 Reduced acceptor <=> D-Urobilinogen + 2 D-Glucuronate + 3 Acceptor (R04979, EC 3.2.1.31). Catalysed by beta-glucuronidase: gusb (119215731).
Biliverdin => Bilirubin. Bilirubin + NADP+ <=> Biliverdin + NADPH + H+ (R02393, EC 1.3.1.24). Catalysed by biliverdin reductase: blvra; biliverdin reductase / flavin reductase: blvrb.
Heme => Cytochrome c. Cytochrome c <=> Apocytochrome c + Heme (R02480, EC 4.4.1.17). Catalysed by cytochrome c heme-lyase: 119198895.
Heme O => Heme A. Heme O + H2O + 2 Acceptor <=> Heme A + 2 Reduced acceptor (R07412, EC 1.17.99.9). Catalysed by heme a synthase: cox15 (119214314).
Cob(I)alamin => Cobamide coenzyme. ATP + Cob(I)alamin <=> Triphosphate + Cobamide coenzyme (R01492, EC 2.5.1.17). Catalysed by cob(I)alamin adenosyltransferase: mmab.
Cobinamide => Adenosyl cobinamide. ATP + Cobinamide <=> Triphosphate + Adenosyl cobinamide (R07268, EC 2.5.1.17). Catalysed by cob(I)alamin adenosyltransferase: mmab.

Modules complete in this genome:
Heme biosynthesis, animals and fungi, glycine => heme (M00868)
